Organism: Albidovulum inexpectatum. Proteins placed by automatic annotation (unreviewed entries).

Sub-pathway: phosphatidylglycerol from CDP-diacylglycerol
Step 2 of 2: phosphatidylglycerophosphatase (EC 3.1.3.27). Genes: LV82_01310 (A0A2S5JIB2)
  a 1,2-diacyl-sn-glycero-3-phospho-(1'-sn-glycero-3'-phosphate) + H2O = a 1,2-diacyl-sn-glycero-3-phospho-(1'-sn-glycerol) + phosphate [RHEA:33751]

Pathway: phosphatidylglycerol biosynthesis (phospholipid metabolism) in Albidovulum inexpectatum.
